# Glycerolipid metabolism - Suttonella sp. R2A3
KEGG pathway sutr00561
Organism: Suttonella sp. R2A3 (Prokaryotes > Bacteria > other Gammaproteobacteria > Suttonella)
The steps and any description are KEGG's general ones. This genome's genes are matched to them by orthology.
Class: Metabolism > Lipid metabolism

Reactions:
1-Acyl-sn-glycerol 3-phosphate => Phosphatidate. Phosphatidate + CoA <=> 1-Acyl-sn-glycerol 3-phosphate + Acyl-CoA (R02241, EC 2.3.1.51). Catalysed by 1-acyl-sn-glycerol-3-phosphate acyltransferase: L0B52_05580, L0B52_05585.
Glycerol => sn-Glycerol 3-phosphate. ATP + Glycerol <=> ADP + sn-Glycerol 3-phosphate (R00847, EC 2.7.1.30). Catalysed by glycerol kinase: glpK (L0B52_09045).
Acyl phosphate + sn-Glycerol 3-phosphate => 1-Acyl-sn-glycerol 3-phosphate. Acyl phosphate + sn-Glycerol 3-phosphate <=> 1-Acyl-sn-glycerol 3-phosphate + Orthophosphate (R12241, EC 2.3.1.275). Catalysed by acyl phosphate:glycerol-3-phosphate acyltransferase: plsY (L0B52_00475).
1,2-Diacyl-sn-glycerol => Phosphatidate. ATP + 1,2-Diacyl-sn-glycerol <=> ADP + Phosphatidate (R02240, EC 2.7.1.107). Catalysed by diacylglycerol kinase (ATP): L0B52_05640.
1,2-Diacyl-sn-glycerol => 1,2-Diacyl-3-alpha-D-glucosyl-sn-glycerol. UDP-glucose + 1,2-Diacyl-sn-glycerol <=> UDP + 1,2-Diacyl-3-alpha-D-glucosyl-sn-glycerol (R10850, EC 2.4.1.337). Catalysed by 1,2-diacylglycerol 3-alpha-glucosyltransferase/glucuronosyltransferase: L0B52_02950.
D-Glyceraldehyde <=> D-Glycerate. D-Glyceraldehyde + NAD+ + H2O <=> D-Glycerate + NADH + H+ (R01752, EC 1.2.1.3). Catalysed by aldehyde dehydrogenase (NAD+): L0B52_02085.
D-Glycerate => 2-Phospho-D-glycerate. D-Glycerate + ATP <=> 2-Phospho-D-glycerate + ADP (R08572, EC 2.7.1.165). Catalysed by glycerate 2-kinase: L0B52_07140.
Acyl-[acyl-carrier protein] => Acyl phosphate. Acyl-[acyl-carrier protein] + Orthophosphate <=> Acyl phosphate + Acyl-carrier protein (R12240, EC 2.3.1.274). Catalysed by phosphate acyltransferase: plsX (L0B52_07025).
